nicotine biosynthesis in Chordaria linearis
Subsystem of phaeogem Chordaria linearis, a genome-scale metabolic model of Chordaria linearis. It holds 3 reactions and 5 genes.

1. L-aspartate oxidase
   L-aspartate + dioxygen → H+ + 2-iminosuccinate + hydrogen peroxide  (cytosol)
   Genes: C_linearis_contig68_14155_1

2. quinolinate synthase
   2-iminosuccinate + glycerone phosphate → quinolinate + 2 H2O + phosphate  (cytosol)
   Genes: C_linearis_contig36_9088_1

3. Nicotinate-nucleotide:pyrophosphate phosphoribosyltransferase
   5-phospho-α-D-ribose 1-diphosphate + quinolinate + 2 H+ → β-nicotinate D-ribonucleotide + diphosphate + CO2  (cytosol)
   Genes: (C_linearis_contig25_6310_1) or (C_linearis_contig9_16535_1) or (C_linearis_contig97_17112_1)

Genes: C_linearis_contig68_14155_1, C_linearis_contig36_9088_1, C_linearis_contig25_6310_1, C_linearis_contig9_16535_1, C_linearis_contig97_17112_1